Isopentenyl diphosphate biosynthesis via DXP pathway in Allomeiothermus silvanus DSM 9946

Class: Isoprenoid biosynthesis. Proteins placed by automatic annotation (unreviewed entries).

Sub-pathway: isopentenyl diphosphate from 1-deoxy-D-xylulose 5-phosphate
Step 1 of 6: 1-deoxy-D-xylulose-5-phosphate reductoisomerase (EC 1.1.1.267). Genes: dxr (Mesil_1961, D7BGM0)
  2-C-methyl-D-erythritol 4-phosphate + NADP(+) = 1-deoxy-D-xylulose 5-phosphate + NADPH + H(+) [RHEA:13717]
Step 2 of 6: 2-C-methyl-D-erythritol 4-phosphate cytidylyltransferase (EC 2.7.7.60). Genes: ispD (Mesil_0883, D7BBZ9)
  2-C-methyl-D-erythritol 4-phosphate + CTP + H(+) = 4-CDP-2-C-methyl-D-erythritol + diphosphate [RHEA:13429]
Step 3 of 6: 4-(cytidine 5'-diphospho)-2-C-methyl-D-erythritol kinase (EC 2.7.1.148). Genes: ispE (Mesil_0884, D7BC00)
  4-CDP-2-C-methyl-D-erythritol + ATP = 4-CDP-2-C-methyl-D-erythritol 2-phosphate + ADP + H(+) [RHEA:18437]
Step 4 of 6: 2-C-methyl-D-erythritol 2,4-cyclodiphosphate synthase (EC 4.6.1.12). Genes: ispF (Mesil_1078, D7BD65)
  4-CDP-2-C-methyl-D-erythritol 2-phosphate = 2-C-methyl-D-erythritol 2,4-cyclic diphosphate + CMP [RHEA:23864]
Step 5 of 6: (E)-4-hydroxy-3-methylbut-2-enyl-diphosphate synthase (flavodoxin) (EC 1.17.7.3). Genes: ispG (Mesil_0598, D7BAJ8)
  (2E)-4-hydroxy-3-methylbut-2-enyl diphosphate + oxidized [flavodoxin] + H2O + 2 H(+) = 2-C-methyl-D-erythritol 2,4-cyclic diphosphate + reduced [flavodoxin] [RHEA:43604]
Step 6 of 6: 4-hydroxy-3-methylbut-2-enyl diphosphate reductase (EC 1.17.7.4). Genes: ispH (Mesil_1040, D7BD27)
  dimethylallyl diphosphate + 2 oxidized [2Fe-2S]-[ferredoxin] + H2O = (2E)-4-hydroxy-3-methylbut-2-enyl diphosphate + 2 reduced [2Fe-2S]-[ferredoxin] + 2 H(+) [RHEA:24825]
  isopentenyl diphosphate + 2 oxidized [2Fe-2S]-[ferredoxin] + H2O = (2E)-4-hydroxy-3-methylbut-2-enyl diphosphate + 2 reduced [2Fe-2S]-[ferredoxin] + 2 H(+) [RHEA:24488]
